MapMan bin: Solute transport > primary active transport > P-type ATPase superfamily > P5 family
Species: Zostera marina
Database: MapMan bin assignment (PLAZA 5.0)
Identifier: 24.1.2.5
Parent bin: Solute transport > primary active transport > P-type ATPase superfamily
Child terms with annotated genes: Solute transport > primary active transport > P-type ATPase superfamily > P5 family > P5-type cation-transporting ATPase (MIA) (1)

Solute transport > primary active transport > P-type ATPase superfamily > P5 family > P5-type cation-transporting ATPase (MIA) (1):
Zosma03g30180
